# Cell cycle organisation > mitosis and meiosis > meiotic recombination > meiotic crossover > FIGL1-FLIP meiotic crossover regulator complex > component FLIP

Organism: Aegilops tauschii
Source: MapMan bin assignment (PLAZA 5.0)

Genes assigned to this bin (1):
- AET4Gv20739000

Identifier: 13.3.5.5.5.2
Parent bin: Cell cycle organisation > mitosis and meiosis > meiotic recombination > meiotic crossover > FIGL1-FLIP meiotic crossover regulator complex
